Pathway: Amino sugar and nucleotide sugar metabolism - Trichoderma reesei RUT C-30
KEGG pathway trr00520
Organism: Trichoderma reesei RUT C-30 (Eukaryotes > Fungi > Ascomycetes > Sordariomycetes)
Genes are placed on KEGG's reference pathway by orthology. The organism may not use every step.
Class: Metabolism > Glycan biosynthesis and metabolism

[UDP-GlcNAc biosynthesis, eukaryotes, Fru-6P => UDP-GlcNAc (module M00892, complete in this genome)]
(1) D-Fructose 6-phosphate => D-Glucosamine 6-phosphate. L-Glutamine + D-Fructose 6-phosphate <=> L-Glutamate + D-Glucosamine 6-phosphate (R00768, EC 2.6.1.16). Catalysed by glutamine---fructose-6-phosphate transaminase (isomerizing): M419DRAFT_100246.
(2) D-Glucosamine 6-phosphate => N-Acetyl-D-glucosamine 6-phosphate. Acetyl-CoA + D-Glucosamine 6-phosphate <=> CoA + N-Acetyl-D-glucosamine 6-phosphate (R02058, EC 2.3.1.4). Catalysed by glucosamine-phosphate N-acetyltransferase: M419DRAFT_5430, M419DRAFT_97434.
(3) N-Acetyl-D-glucosamine 6-phosphate <=> N-Acetyl-alpha-D-glucosamine 1-phosphate (R08193, EC 5.4.2.3). Catalysed by phosphoacetylglucosamine mutase: M419DRAFT_102919.
(4) N-Acetyl-alpha-D-glucosamine 1-phosphate => UDP-N-acetyl-alpha-D-glucosamine. UTP + N-Acetyl-alpha-D-glucosamine 1-phosphate <=> Diphosphate + UDP-N-acetyl-alpha-D-glucosamine (R00416, EC 2.7.7.23). Catalysed by UDP-N-acetylglucosamine/UDP-N-acetylgalactosamine diphosphorylase: M419DRAFT_141921.

[UDP-Glc biosynthesis, Glc => UDP-Glc (module M00549, complete in this genome)]
(1) alpha-D-Glucose => alpha-D-Glucose 6-phosphate. ATP + alpha-D-Glucose <=> ADP + alpha-D-Glucose 6-phosphate (R01786, EC 2.7.1.1). Catalysed by hexokinase: M419DRAFT_141958, M419DRAFT_142102, M419DRAFT_93899.
(2) alpha-D-Glucose 6-phosphate <=> D-Glucose 1-phosphate. D-Glucose 1-phosphate <=> alpha-D-Glucose 6-phosphate (R00959, EC 5.4.2.2). Catalysed by phosphoglucomutase: M419DRAFT_107609.
(3) D-Glucose 1-phosphate <=> UDP-glucose. UTP + D-Glucose 1-phosphate <=> Diphosphate + UDP-glucose (R00289, EC 2.7.7.9). Catalysed by UTP--glucose-1-phosphate uridylyltransferase: M419DRAFT_139615.

[GDP-Man biosynthesis, Man => GDP-Man (module M01015, complete in this genome)]
(1) D-Mannose => D-Mannose 6-phosphate. ATP + D-Mannose <=> ADP + D-Mannose 6-phosphate (R01326, EC 2.7.1.1). Catalysed by hexokinase: M419DRAFT_141958, M419DRAFT_142102, M419DRAFT_93899.
(2) D-Mannose 6-phosphate <=> D-Mannose 1-phosphate (R01818, EC 5.4.2.8). Catalysed by phosphomannomutase: M419DRAFT_97186.
(3) D-Mannose 1-phosphate <=> GDP-mannose. GTP + D-Mannose 1-phosphate <=> Diphosphate + GDP-mannose (R00885, EC 2.7.7.13). Catalysed by mannose-1-phosphate guanylyltransferase: M419DRAFT_104488, M419DRAFT_25421; mannose-1-phosphate guanylyltransferase: M419DRAFT_33481.

[UDP-Gal biosynthesis, Gal => UDP-Gal (module M00554, complete in this genome)]
(1) alpha-D-Galactose => alpha-D-Galactose 1-phosphate. ATP + alpha-D-Galactose <=> ADP + alpha-D-Galactose 1-phosphate (R01092, EC 2.7.1.6). Catalysed by galactokinase: M419DRAFT_68432.
(2) alpha-D-Galactose 1-phosphate <=> UDP-alpha-D-galactose. UDP-glucose + alpha-D-Galactose 1-phosphate <=> D-Glucose 1-phosphate + UDP-alpha-D-galactose (R00955, EC 2.7.7.12). Catalysed by UDPglucose--hexose-1-phosphate uridylyltransferase: M419DRAFT_114842.

[UDP-Galf biosynthesis, UDP-Glc => UDP-Galf (module M01004, complete in this genome)]
(1) UDP-glucose <=> UDP-alpha-D-galactose (R00291, EC 5.1.3.2). Catalysed by UDP-glucose 4-epimerase: M419DRAFT_137982.
(2) UDP-alpha-D-galactose <=> UDP-alpha-D-galactofuranose (R00505, EC 5.4.99.9). Catalysed by UDP-galactopyranose mutase: M419DRAFT_25190.

[Further reactions]
  N-Acetyl-alpha-D-galactosamine 1-phosphate <=> UDP-N-acetyl-D-galactosamine. UTP + N-Acetyl-alpha-D-galactosamine 1-phosphate <=> Diphosphate + UDP-N-acetyl-D-galactosamine (R10183, EC 2.7.7.83). Catalysed by UDP-N-acetylglucosamine/UDP-N-acetylgalactosamine diphosphorylase: M419DRAFT_141921.
  UDP-glucose => UDP-glucuronate. UDP-glucose + H2O + 2 NAD+ <=> UDP-glucuronate + 2 NADH + 2 H+ (R00286, EC 1.1.1.22). Catalysed by UDPglucose 6-dehydrogenase: M419DRAFT_115398.
  D-Fructose 6-phosphate <=> D-Mannose 6-phosphate. D-Mannose 6-phosphate <=> D-Fructose 6-phosphate (R00772, EC 5.3.1.8). Catalysed by mannose-6-phosphate isomerase: M419DRAFT_103699, M419DRAFT_128048.
  D-Glucosamine 6-phosphate => D-Fructose 6-phosphate. D-Glucosamine 6-phosphate + H2O <=> D-Fructose 6-phosphate + Ammonia (R00765, EC 3.5.99.6). Catalysed by glucosamine-6-phosphate deaminase: M419DRAFT_112544.
  UDP-N-acetyl-alpha-D-glucosamine => Chitin. UDP-N-acetyl-alpha-D-glucosamine + Chitin <=> UDP + Chitin (R02335, EC 2.4.1.16). Catalysed by chitin synthase: M419DRAFT_114628, M419DRAFT_137093, M419DRAFT_139518, M419DRAFT_26956, M419DRAFT_71660, M419DRAFT_79604, M419DRAFT_80026, M419DRAFT_98699.
  Chitin => N-Acetyl-D-glucosamine. Chitin + H2O <=> N-Acetyl-D-glucosamine + Chitin (R01206, EC 3.2.1.14, 3.2.1.231). Catalysed by chitinase: M419DRAFT_104468, M419DRAFT_114979, M419DRAFT_124526, M419DRAFT_124897, M419DRAFT_130024, M419DRAFT_133349, M419DRAFT_142123, M419DRAFT_33160, M419DRAFT_33168, M419DRAFT_33886, M419DRAFT_68186, M419DRAFT_69611, M419DRAFT_86290, M419DRAFT_94061; exo-chitodextrinase (reducing end): M419DRAFT_69331.
  N-Acetyl-D-glucosamine 6-phosphate => D-Glucosamine 6-phosphate. N-Acetyl-D-glucosamine 6-phosphate + H2O <=> D-Glucosamine 6-phosphate + Acetate (R02059, EC 3.5.1.25). Catalysed by N-acetylglucosamine-6-phosphate deacetylase: M419DRAFT_112537.
  D-Glucosamine => D-Glucosamine 6-phosphate. ATP + D-Glucosamine <=> ADP + D-Glucosamine 6-phosphate (R01961, EC 2.7.1.1). Catalysed by hexokinase: M419DRAFT_141958, M419DRAFT_142102, M419DRAFT_93899.
  Chitosan => D-Glucosaminide. Chitosan + H2O <=> D-Glucosaminide + Chitosan (R02833, EC 3.2.1.132). Catalysed by chitosanase: M419DRAFT_13025.
  D-Glucosaminide => D-Glucosamine. D-Glucosamine + D-Glucosaminide <=> D-Glucosaminide + H2O (R01966, EC 3.2.1.165). Catalysed by exo-1,4-beta-D-glucosaminidase: M419DRAFT_24455.
  Chitin => Chitobiose. Chitin + H2O <=> Chitobiose + Chitin (R02334, EC 3.2.1.14). Catalysed by chitinase: M419DRAFT_104468, M419DRAFT_114979, M419DRAFT_124526, M419DRAFT_124897, M419DRAFT_130024, M419DRAFT_133349, M419DRAFT_142123, M419DRAFT_33160, M419DRAFT_33168, M419DRAFT_33886, M419DRAFT_68186, M419DRAFT_69611, M419DRAFT_86290, M419DRAFT_94061.
  Chitobiose => N-Acetyl-D-glucosamine. Chitobiose + H2O <=> 2 N-Acetyl-D-glucosamine (R00022, EC 3.2.1.52). Catalysed by beta-N-acetylhexosaminidase: M419DRAFT_12475, M419DRAFT_25564; hexosaminidase: M419DRAFT_104242, M419DRAFT_7256, M419DRAFT_99285.
  alpha-D-Glucose 6-phosphate <=> beta-D-Fructose 6-phosphate (R02740, EC 5.3.1.9). Catalysed by glucose-6-phosphate isomerase: M419DRAFT_90709.
  alpha-D-Glucose 6-phosphate <=> D-Fructose 6-phosphate (R13199, EC 5.3.1.9). Catalysed by glucose-6-phosphate isomerase: M419DRAFT_90709.
  1,4-beta-D-Xylan => D-Xylose. D-Xylose + 1,4-beta-D-Xylan <=> 1,4-beta-D-Xylan + H2O (R01433, EC 3.2.1.37). Catalysed by xylan 1,4-beta-xylosidase: M419DRAFT_77521; xylan 1,4-beta-xylosidase: M419DRAFT_140746, M419DRAFT_74129.
  Arabinan => L-Arabinose. Arabinan + H2O <=> Arabinan + L-Arabinose (R01762, EC 3.2.1.55). Catalysed by non-reducing end alpha-L-arabinofuranosidase: M419DRAFT_102517, M419DRAFT_72252.
  D-Fructose => D-Fructose 6-phosphate. ATP + D-Fructose <=> ADP + D-Fructose 6-phosphate (R00760, EC 2.7.1.1). Catalysed by hexokinase: M419DRAFT_141958, M419DRAFT_142102, M419DRAFT_93899.

[Modules complete in this genome]
  UDP-Glc biosynthesis, Glc => UDP-Glc (M00549)
  UDP-Gal biosynthesis, Gal => UDP-Gal (M00554)
  UDP-GlcNAc biosynthesis, eukaryotes, Fru-6P => UDP-GlcNAc (M00892)
  UDP-Galf biosynthesis, UDP-Glc => UDP-Galf (M01004)
  GDP-Man biosynthesis, Man => GDP-Man (M01015)
  GDP-Man biosynthesis, Fru-6P => GDP-Man (M01000)
